L-histidine biosynthesis in Ammonifex degensii KC4

Class: Amino-acid biosynthesis. Proteins placed by automatic annotation (unreviewed entries).

Sub-pathway: L-histidine from 5-phospho-alpha-D-ribose 1-diphosphate
Step 1 of 9: ATP phosphoribosyltransferase (EC 2.4.2.17). Genes: hisG (Adeg_2063, C9RA12)
  1-(5-phospho-beta-D-ribosyl)-ATP + diphosphate = 5-phospho-alpha-D-ribose 1-diphosphate + ATP [RHEA:18473]
Step 3 of 9: phosphoribosyl-AMP cyclohydrolase (EC 3.5.4.19); phosphoribosyl-ATP diphosphatase (EC 3.6.1.31). Genes: hisI (Adeg_0318, C9RB54)
  1-(5-phospho-beta-D-ribosyl)-5'-AMP + H2O = 1-(5-phospho-beta-D-ribosyl)-5-[(5-phospho-beta-D-ribosylamino)methylideneamino]imidazole-4-carboxamide [RHEA:20049]
  1-(5-phospho-beta-D-ribosyl)-ATP + H2O = 1-(5-phospho-beta-D-ribosyl)-5'-AMP + diphosphate + H(+) [RHEA:22828]
Step 4 of 9: 1-(5-phosphoribosyl)-5-[(5-phosphoribosylamino)methylideneamino]imidazole-4-carboxamide isomerase (EC 5.3.1.16). Genes: hisA (Adeg_0316, C9RB52)
  1-(5-phospho-beta-D-ribosyl)-5-[(5-phospho-beta-D-ribosylamino)methylideneamino]imidazole-4-carboxamide = 5-[(5-phospho-1-deoxy-D-ribulos-1-ylimino)methylamino]-1-(5-phospho-beta-D-ribosyl)imidazole-4-carboxamide [RHEA:15469]
Step 5 of 9: imidazole glycerol-phosphate synthase (EC 4.3.2.10). Genes: hisF (Adeg_0317, C9RB53)
  5-[(5-phospho-1-deoxy-D-ribulos-1-ylimino)methylamino]-1-(5-phospho-beta-D-ribosyl)imidazole-4-carboxamide + L-glutamine = D-erythro-1-(imidazol-4-yl)glycerol 3-phosphate + 5-amino-1-(5-phospho-beta-D-ribosyl)imidazole-4-carboxamide + L-glutamate + H(+) [RHEA:24793]
Step 5 of 9: imidazole glycerol-phosphate synthase (EC 4.3.2.10); glutaminase (EC 3.5.1.2). Genes: hisH (Adeg_0315, C9RB51)
  5-[(5-phospho-1-deoxy-D-ribulos-1-ylimino)methylamino]-1-(5-phospho-beta-D-ribosyl)imidazole-4-carboxamide + L-glutamine = D-erythro-1-(imidazol-4-yl)glycerol 3-phosphate + 5-amino-1-(5-phospho-beta-D-ribosyl)imidazole-4-carboxamide + L-glutamate + H(+) [RHEA:24793]
  L-glutamine + H2O = L-glutamate + NH4(+) [RHEA:15889]
Step 6 of 9: imidazoleglycerol-phosphate dehydratase (EC 4.2.1.19). Genes: hisB (Adeg_0314, C9RB50)
  D-erythro-1-(imidazol-4-yl)glycerol 3-phosphate = 3-(imidazol-4-yl)-2-oxopropyl phosphate + H2O [RHEA:11040]
Step 7 of 9: histidinol-phosphate transaminase (EC 2.6.1.9). Genes: hisC (Adeg_1155, C9RDE5)
  L-histidinol phosphate + 2-oxoglutarate = 3-(imidazol-4-yl)-2-oxopropyl phosphate + L-glutamate [RHEA:23744]
Step 8 of 9: histidinol-phosphatase (EC 3.1.3.15). Genes: Adeg_0204 (C9RAU8)
  L-histidinol phosphate + H2O = L-histidinol + phosphate [RHEA:14465]
Step 9 of 9: histidinol dehydrogenase (EC 1.1.1.23). Genes: hisD (Adeg_0313, C9RB49)
  L-histidinol + 2 NAD(+) + H2O = L-histidine + 2 NADH + 3 H(+) [RHEA:20641]
